AGORA2 Weissella viridescens DSM 20410: Citric acid cycle
Organism: Weissella viridescens DSM 20410
4 reactions and 4 genes.

1. Citrate Lyase, EC 4.1.3.6
   Citrate => Acetate + Oxaloacetate  (cytosol)
   Genes: IV50_RS01380 or IV50_RS01375 or IV50_RS01385
   Rhea 10763; KEGG R00362; MetaNetX MNXR96731

2. fumarate reductase, EC 1.3.99.1
   2-Demethylmenaquinol 8 + Fumarate => 2-Demethylmenaquinone 8 + Succinate  (cytosol)
   MetaNetX MNXR69006

3. fumarate reductase, EC 1.3.99.1
   Fumarate + Ubiquinol-8 => Ubiquinone-8 + Succinate  (cytosol)

4. malic enzyme (NAD), EC 1.1.1.38
   L-malate + NAD+ => CO2 + NADH + Pyruvate  (cytosol)
   Genes: IV50_RS00865
   MetaNetX MNXR3470